CTP biosynthesis via de novo pathway in Capnocytophaga granulosa

Class: Pyrimidine metabolism. Proteins placed by automatic annotation (unreviewed entries).

Sub-pathway: UDP from UMP (UMPK route)
Step 1 of 1: UMP kinase (EC 2.7.4.22). Genes: pyrH (SAMN05444420_10865, A0A1H2YY74)
  UMP + ATP = UDP + ADP [RHEA:24400]

Sub-pathway: CTP from UDP
Step 2 of 2: CTP synthase (glutamine hydrolyzing) (EC 6.3.4.2). Genes: pyrG (SAMN05444420_10817, A0A1H2YU42)
  UTP + L-glutamine + ATP + H2O = CTP + L-glutamate + ADP + phosphate + 2 H(+) [RHEA:26426]
  UTP + NH4(+) + ATP = CTP + ADP + phosphate + 2 H(+) [RHEA:16597]
  L-glutamine + H2O = L-glutamate + NH4(+) [RHEA:15889]
